Pathway: Purine metabolism - Chryseobacterium chendengshani
KEGG pathway cchn00230
Organism: Chryseobacterium chendengshani (Prokaryotes > Bacteria > Bacteroidota > Chryseobacterium)
Derived from the reference map by orthology, which does not show that the pathway is active here.
Only part of this genome's gene assignments is listed here.
Class: Metabolism > Nucleotide metabolism

[Reactions]
* 2-(Formamido)-N1-(5'-phosphoribosyl)acetamidine => Aminoimidazole ribotide. ATP + 2-(Formamido)-N1-(5'-phosphoribosyl)acetamidine <=> ADP + Orthophosphate + Aminoimidazole ribotide (R04208, EC 6.3.3.1). Catalysed by phosphoribosylformylglycinamidine cyclo-ligase: purM (K0U91_15940).
* Xanthosine 5'-phosphate => GMP. ATP + Xanthosine 5'-phosphate + Ammonia <=> AMP + Diphosphate + GMP (R01230, EC 6.3.5.2). Catalysed by GMP synthase (glutamine-hydrolysing): guaA (K0U91_15920).
* Xanthosine 5'-phosphate => GMP. ATP + Xanthosine 5'-phosphate + L-Glutamine + H2O <=> AMP + Diphosphate + GMP + L-Glutamate (R01231, EC 6.3.5.2). Catalysed by GMP synthase (glutamine-hydrolysing): guaA.
* Hypoxanthine => IMP. IMP + Diphosphate <=> Hypoxanthine + 5-Phospho-alpha-D-ribose 1-diphosphate (R01132, EC 2.4.2.8). Catalysed by hypoxanthine phosphoribosyltransferase: hpt (K0U91_02115).
* Xanthine => Xanthosine 5'-phosphate. Xanthosine 5'-phosphate + Diphosphate <=> Xanthine + 5-Phospho-alpha-D-ribose 1-diphosphate (R02142, EC 2.4.2.8). Catalysed by hypoxanthine phosphoribosyltransferase: hpt.
* Guanine => GMP. GMP + Diphosphate <=> Guanine + 5-Phospho-alpha-D-ribose 1-diphosphate (R01229, EC 2.4.2.8). Catalysed by hypoxanthine phosphoribosyltransferase: hpt.

[Modules complete in this genome]
* De novo purine biosynthesis, PRPP + glutamine => IMP (M00048)
